A KEGG organism pathway
Organism: Papilio machaon (common yellow swallowtail) (Eukaryotes > Animals > Insects > Lepidoptera)
Projected from a reference pathway through KEGG orthologs, so not all of it need apply to this organism.

Reactions
- L-Asparaginyl-tRNA(Asn) => L-Aspartyl-tRNA(Asn). L-Asparaginyl-tRNA(Asn) + L-Glutamate + Orthophosphate + ADP <=> L-Aspartyl-tRNA(Asn) + L-Glutamine + ATP + H2O (R04212, EC 6.3.5.6). Catalysed by aspartyl-tRNA(Asn)/glutamyl-tRNA(Gln) amidotransferase subunit A: GatA (106716230); aspartyl-tRNA(Asn)/glutamyl-tRNA(Gln) amidotransferase subunit B: GatB (106716713); aspartyl-tRNA(Asn)/glutamyl-tRNA(Gln) amidotransferase subunit C: GatC (106718127).
- Glutaminyl-tRNA => L-Glutamyl-tRNA(Gln). Glutaminyl-tRNA + L-Glutamate + Orthophosphate + ADP <=> L-Glutamyl-tRNA(Gln) + L-Glutamine + ATP + H2O (R03905, EC 6.3.5.7). Catalysed by aspartyl-tRNA(Asn)/glutamyl-tRNA(Gln) amidotransferase subunit A: GatA; aspartyl-tRNA(Asn)/glutamyl-tRNA(Gln) amidotransferase subunit B: GatB; aspartyl-tRNA(Asn)/glutamyl-tRNA(Gln) amidotransferase subunit C: GatC.
- L-Glutamate => L-Glutamyl-tRNA(Glu). tRNA(Glu) + L-Glutamate + ATP <=> L-Glutamyl-tRNA(Glu) + Diphosphate + AMP (R05578, EC 6.1.1.17). Catalysed by glutamyl-tRNA synthetase: GluRS-m (106707815), 106721431.

Other genes on the map
- tRNA-Ala: tRNA-Ala [K14218]
- tRNA-Arg: tRNA-Arg [K14219]
- tRNA-Asp: tRNA-Asp [K14221]
- tRNA-Cys: tRNA-Cys [K14222]
- tRNA-Gln: tRNA-Gln [K14223]
- tRNA-Glu: tRNA-Glu [K14224]
- tRNA-Gly: tRNA-Gly [K14225]
- tRNA-His: tRNA-His [K14226]
- tRNA-Ile: tRNA-Ile [K14227]
- tRNA-Leu-1: tRNA-Leu [K14228]
- tRNA-Leu-2: tRNA-Leu [K14228]
- tRNA-Lys: tRNA-Lys [K14229]
- tRNA-Met: tRNA-Met [K14230]
- tRNA-Phe: tRNA-Phe [K14231]
- tRNA-Pro: tRNA-Pro [K14232]
- tRNA-Ser-1: tRNA-Ser [K14233]
- tRNA-Ser-2: tRNA-Ser [K14233]
- tRNA-Thr: tRNA-Thr [K14234]
- tRNA-Trp: tRNA-Trp [K14235]
- tRNA-Tyr: tRNA-Tyr [K14236]
- tRNA-Val: tRNA-Val [K14237]

The pathway described above: Aminoacyl-tRNA biosynthesis - Papilio machaon (common yellow swallowtail)
KEGG pathway pmac00970
Class: Genetic Information Processing > Translation
